L-arginine biosynthesis in Arthrobacter terricola

Class: Amino-acid biosynthesis. Proteins placed by automatic annotation (unreviewed entries).

Sub-pathway: N(2)-acetyl-L-ornithine from L-glutamate
Step 1 of 4: amino-acid N-acetyltransferase (EC 2.3.1.1); glutamate N-acetyltransferase (EC 2.3.1.35). Genes: argJ (E1809_04115, A0A4R5KZV4)
  L-glutamate + acetyl-CoA = N-acetyl-L-glutamate + CoA + H(+) [RHEA:24292]
  N(2)-acetyl-L-ornithine + L-glutamate = N-acetyl-L-glutamate + L-ornithine [RHEA:15349]
Step 2 of 4: acetylglutamate kinase (EC 2.7.2.8). Genes: argB (E1809_04120, A0A4R5KYP0)
  N-acetyl-L-glutamate + ATP = N-acetyl-L-glutamyl 5-phosphate + ADP [RHEA:14629]
Step 3 of 4: N-acetyl-gamma-glutamyl-phosphate reductase (EC 1.2.1.38). Genes: argC (E1809_04110, A0A4R5KYM5)
  N-acetyl-L-glutamate 5-semialdehyde + phosphate + NADP(+) = N-acetyl-L-glutamyl 5-phosphate + NADPH + H(+) [RHEA:21588]
Step 4 of 4: acetylornithine transaminase (EC 2.6.1.11). Genes: argD (E1809_04125, A0A4V2ZUJ6)
  N(2)-acetyl-L-ornithine + 2-oxoglutarate = N-acetyl-L-glutamate 5-semialdehyde + L-glutamate [RHEA:18049]

Sub-pathway: carbamoyl phosphate from bicarbonate
Step 1 of 1: carbamoyl-phosphate synthase (glutamine-hydrolyzing) (EC 6.3.5.5). Genes: carA (E1809_10590, A0A4R5KN03)
  hydrogencarbonate + L-glutamine + 2 ATP + H2O = carbamoyl phosphate + L-glutamate + 2 ADP + phosphate + 2 H(+) [RHEA:18633]
  L-glutamine + H2O = L-glutamate + NH4(+) [RHEA:15889]
Step 1 of 1: carbamoyl-phosphate synthase (glutamine-hydrolyzing) (EC 6.3.5.5); carbamoyl-phosphate synthase (ammonia) (EC 6.3.4.16). Genes: carB (E1809_10585, A0A4R5KKL5)
  hydrogencarbonate + L-glutamine + 2 ATP + H2O = carbamoyl phosphate + L-glutamate + 2 ADP + phosphate + 2 H(+) [RHEA:18633]
  hydrogencarbonate + NH4(+) + 2 ATP = carbamoyl phosphate + 2 ADP + phosphate + 2 H(+) [RHEA:18029]

Sub-pathway: L-arginine from L-ornithine and carbamoyl phosphate
Step 2 of 3: argininosuccinate synthase (EC 6.3.4.5). Genes: argG (E1809_04140, A0A4R5L120)
  L-citrulline + L-aspartate + ATP = 2-(N(omega)-L-arginino)succinate + AMP + diphosphate + H(+) [RHEA:10932]
Step 3 of 3: argininosuccinate lyase (EC 4.3.2.1). Genes: argH (E1809_04145, A0A4R5L0Q9)
  2-(N(omega)-L-arginino)succinate = fumarate + L-arginine [RHEA:24020]

Not placed at a step:
Other members. Genes: argR (E1809_04135, A0A4R5KZA2)
